Glycine and Serine Metabolism in Oscillatoria acuminata PCC 6304
Subsystem of EMBL GEMs Oscillatoria acuminata PCC 6304, a genome-scale metabolic model of Oscillatoria acuminata PCC 6304. It holds 8 reactions and 5 genes.
The model file names no subsystems; reactions are grouped by the subsystem or pathway that their identifiers have in BiGG, VMH, KEGG or MetaCyc, so a group may be only a fragment of its pathway.

- L-Alanine + Glyoxylate <-> Glycine + Pyruvate in the cytosol. Alanine glyoxylate aminotransferase  irreversible (EC 2.6.1.44), encoded by WP_015147306.1.
- L-Serine + 5,6,7,8-Tetrahydrofolate <-> Glycine + H2O + 5,10-Methylenetetrahydrofolate in the cytosol. Glycine hydroxymethyltransferase, reversible (EC 2.1.2.1), encoded by WP_015151377.1.
- Acetyl-CoA + Glycine <-> L-2-Amino-3-oxobutanoate + CoA in the cytosol. Glycine C-acetyltransferase (EC 2.3.1.37), no gene assigned.
- NADP+ + D-Serine <-> 2-Aminomalonate semialdehyde + H+ + NADPH in the cytosol. D-serine dehydrogenase, encoded by WP_015150641.1.
- NADP+ + L-Serine <-> 2-Aminomalonate semialdehyde + H+ + NADPH in the cytosol. L-serine dehydrogenase (EC 1.1.1.276), encoded by WP_015150641.1.
- 3-Phospho-D-glycerate + NAD+ -> 3-Phosphohydroxypyruvate + H+ + NADH in the cytosol. Phosphoglycerate dehydrogenase (EC 1.1.1.95), encoded by WP_015151116.1.
- 3-Phosphohydroxypyruvate + L-Glutamate -> 2-Oxoglutarate + O-Phospho-L-serine in the cytosol. Phosphoserine transaminase (EC 2.6.1.52), no gene assigned.
- L-Serine -> Ammonium + Pyruvate in the cytosol. L-serine deaminase (EC 4.3.1.19), encoded by WP_015149909.1.

Genes: WP_015147306.1, WP_015150641.1, WP_015151377.1, WP_015151116.1, WP_015149909.1